AGORA2 Dorea formicigenerans ERR2221257: Glycerophospholipid metabolism (part 1 of 2)
Organism: Dorea formicigenerans ERR2221257
177 reactions and 23 genes.

1. 14-methyl-hexa-decanoyl-ACP[acyl-carrier-protein] transferase, EC 2.3.1.180
   14-methyl-hexa-decanoyl-ACP + CoA <-> acyl carrier protein + fa12coa,Anteiso-C17:0 CoA Anteisoheptadecanoyl-CoA  (cytosol)
   Genes: ERR2221257.contigs.RAST.CDS.3259 or ERR2221257.contigs.RAST.CDS.742
   MetaNetX MNXR53361

2. 2-methylbutanoyl-CoA[acyl-carrier-protein] transferase, EC 2.3.1.180
   2-methylbutanoyl-CoA(4-) + acyl carrier protein <-> 2-methylbutanoyl-ACP,2-methylbutyryl-ACP + CoA  (cytosol)
   Genes: ERR2221257.contigs.RAST.CDS.3259 or ERR2221257.contigs.RAST.CDS.742
   MetaNetX MNXR53357

3. 12-methyl-tetra-decanoyl-ACP[acyl-carrier-protein] transferase, EC 2.3.1.180
   12-methyl-tetra-decanoyl-ACP + CoA <-> acyl carrier protein + fa4coa,Anteiso-C15:0 CoA Anteisopentadecanoyl-CoA  (cytosol)
   Genes: ERR2221257.contigs.RAST.CDS.3259 or ERR2221257.contigs.RAST.CDS.742
   MetaNetX MNXR53360

4. 2-methylpropionyl-CoA[acyl-carrier-protein] transferase, EC 2.3.1.180
   acyl carrier protein + isobutyryl-CoA(4-) <-> 2-methylpropionyl-ACP,isobutyryl-ACP + CoA  (cytosol)
   Genes: ERR2221257.contigs.RAST.CDS.3259 or ERR2221257.contigs.RAST.CDS.742
   MetaNetX MNXR53359

5. 14-methyl-pentadecanoyl-ACP[acyl-carrier-protein] transferase, EC 2.3.1.180
   14-methyl-pentadecanoyl-ACP + CoA <-> acyl carrier protein + fa6coa,Iso-C16:0 CoA Isohexadecanoyl-CoA  (cytosol)
   Genes: ERR2221257.contigs.RAST.CDS.742 or ERR2221257.contigs.RAST.CDS.3259
   MetaNetX MNXR53365

6. 15-methyl-hexa-decanoyl-ACP[acyl-carrier-protein] transferase, EC 2.3.1.180
   15-methyl-hexa-decanoyl-ACP + CoA <-> acyl carrier protein + fa11coa, Iso-C17:0 CoA Isoheptadecanoyl-CoA  (cytosol)
   Genes: ERR2221257.contigs.RAST.CDS.3259 or ERR2221257.contigs.RAST.CDS.742
   MetaNetX MNXR53363

7. 13-methyl-tetra-decanoyl-ACP[acyl-carrier-protein] transferase, EC 2.3.1.180
   13-methyl-tetra-decanoyl-ACP + CoA <-> acyl carrier protein + fa3coa,Iso-C15:0 CoA Isopentadecanoyl-CoA  (cytosol)
   Genes: ERR2221257.contigs.RAST.CDS.742 or ERR2221257.contigs.RAST.CDS.3259
   MetaNetX MNXR53362

8. 12-methyl-tridecanoyl-ACP[acyl-carrier-protein] transferase, EC 2.3.1.180
   12-methyl-tridecanoyl-ACP + CoA <-> acyl carrier protein + fa1coa,Iso-C14:0 CoA Isotetradecanoyl-CoA  (cytosol)
   Genes: ERR2221257.contigs.RAST.CDS.3259 or ERR2221257.contigs.RAST.CDS.742
   MetaNetX MNXR53364

9. 3-methylbutanoyl-CoA[acyl-carrier-protein] transferase, EC 2.3.1.180
   acyl carrier protein + Isovaleryl-CoA <-> 3-methylbutanoyl-ACP,isovaleryl-ACP + CoA  (cytosol)
   Genes: ERR2221257.contigs.RAST.CDS.3259 or ERR2221257.contigs.RAST.CDS.742
   MetaNetX MNXR53358

10. hexadecanoyl-ACP[acyl-carrier-protein] transferase, EC 2.3.1.180
   CoA + Palmitoyl-ACP (n-C16:0ACP) <-> acyl carrier protein + Palmitoyl-CoA (n-C16:0CoA)  (cytosol)
   Genes: ERR2221257.contigs.RAST.CDS.742 or ERR2221257.contigs.RAST.CDS.3259
   MetaNetX MNXR78083

11. stearyl-ACP[acyl-carrier-protein] transferase, EC 2.3.1.180
   CoA + Octadecanoyl-ACP (n-C18:0ACP) <-> acyl carrier protein + Stearoyl-CoA (n-C18:0CoA)  (cytosol)
   Genes: ERR2221257.contigs.RAST.CDS.3259 or ERR2221257.contigs.RAST.CDS.742
   MetaNetX MNXR53368

12. tetradecanoyl-ACP[acyl-carrier-protein] transferase, EC 2.3.1.180
   CoA + Myristoyl-ACP (n-C14:0ACP) <-> acyl carrier protein + Tetradecanoyl-CoA (n-C14:0CoA)  (cytosol)
   Genes: ERR2221257.contigs.RAST.CDS.3259 or ERR2221257.contigs.RAST.CDS.742
   MetaNetX MNXR53366

13. myristoyl-1-acylglycerol-3-phosphate O-acyltransferase, EC 2.3.1.51
   1-tetradecanoyl-sn-glycerol 3-phosphate + Tetradecanoyl-CoA (n-C14:0CoA) -> CoA + 1,2-ditetradecanoyl-sn-glycerol 3-phosphate  (cytosol)
   Genes: ERR2221257.contigs.RAST.CDS.3292 or ERR2221257.contigs.RAST.CDS.1491
   MetaNetX MNXR94333

14. CDP-diacylglycerol synthetase (n-C14:0), EC 2.7.7.41
   CTP + H+ + 1,2-ditetradecanoyl-sn-glycerol 3-phosphate -> CDP-1,2-ditetradecanoylglycerol + Diphosphate  (cytosol)
   Genes: ERR2221257.contigs.RAST.CDS.948
   MetaNetX MNXR82152

15. Phosphatidylglycerol synthase (n-C14:0), EC 2.7.8.5
   CDP-1,2-ditetradecanoylglycerol + Glycerol 3-phosphate -> CMP + H+ + Phosphatidylglycerophosphate (ditetradecanoyl, n-C14:0)  (cytosol)
   Genes: ERR2221257.contigs.RAST.CDS.1653 or ERR2221257.contigs.RAST.CDS.1283
   MetaNetX MNXR69693

16. phosphatidylglycerol phosphate phosphatase (n-C14:0), EC 3.1.3.27
   H2O + Phosphatidylglycerophosphate (ditetradecanoyl, n-C14:0) -> Phosphatidylglycerol (ditetradecanoyl, n-C14:0) + phosphate  (cytosol)
   Genes: ERR2221257.contigs.RAST.CDS.147
   MetaNetX MNXR94243

17. myristoyl-cardiolipin synthase, EC 2.7.8.-
   2 Phosphatidylglycerol (ditetradecanoyl, n-C14:0) <-> cardiolipin (tetratetradecanoyl, n-C14:0) + Glycerol  (cytosol)
   Genes: ERR2221257.contigs.RAST.CDS.438 or ERR2221257.contigs.RAST.CDS.1365 or ERR2221257.contigs.RAST.CDS.3097 or ERR2221257.contigs.RAST.CDS.1288
   MetaNetX MNXR94338

18. palmitoyl-cardiolipin synthase, EC 2.7.8.-
   2 Phosphatidylglycerol (dihexadecanoyl, n-C16:0) <-> cardiolipin (tetrahexadecanoyl, n-C16:0) + Glycerol  (cytosol)
   Genes: ERR2221257.contigs.RAST.CDS.3097 or ERR2221257.contigs.RAST.CDS.1288 or ERR2221257.contigs.RAST.CDS.1365 or ERR2221257.contigs.RAST.CDS.438
   MetaNetX MNXR80553

19. stearoyl-cardiolipin synthase, EC 2.7.8.-
   2 Phosphatidylglycerol (dioctadecanoyl, n-C18:0) <-> cardiolipin (tetraoctadecanoyl, n-C18:0) + Glycerol  (cytosol)
   Genes: ERR2221257.contigs.RAST.CDS.1288 or ERR2221257.contigs.RAST.CDS.3097 or ERR2221257.contigs.RAST.CDS.1365 or ERR2221257.contigs.RAST.CDS.438
   MetaNetX MNXR80555

20. anteisopentadecanoyl-cardiolipin synthase, EC 2.7.8.-
   2 Phosphatidylglycerol (12-methyl-tetradecanoyl, anteiso-C15) <-> cardiolipin (12-methyl-tetradecanoyl, anteiso-C15) + Glycerol  (cytosol)
   Genes: ERR2221257.contigs.RAST.CDS.1288 or ERR2221257.contigs.RAST.CDS.3097 or ERR2221257.contigs.RAST.CDS.438 or ERR2221257.contigs.RAST.CDS.1365
   MetaNetX MNXR80560

21. anteisoheptadecanoyl-cardiolipin synthase, EC 2.7.8.-
   2 Phosphatidylglycerol (14-methyl-hexadecanoyl, anteiso-C17) <-> cardiolipin (14-methyl-hexadecanoyl, anteiso-C17) + Glycerol  (cytosol)
   Genes: ERR2221257.contigs.RAST.CDS.1365 or ERR2221257.contigs.RAST.CDS.438 or ERR2221257.contigs.RAST.CDS.3097 or ERR2221257.contigs.RAST.CDS.1288
   MetaNetX MNXR80557

22. isotetradecanoyl-cardiolipin synthase, EC 2.7.8.-
   2 Phosphatidylglycerol (12-methyltridecanoyl, iso-C14) <-> cardiolipin (12-methyl-tridecanoyl, iso-C14) + Glycerol  (cytosol)
   Genes: ERR2221257.contigs.RAST.CDS.3097 or ERR2221257.contigs.RAST.CDS.1288 or ERR2221257.contigs.RAST.CDS.1365 or ERR2221257.contigs.RAST.CDS.438
   MetaNetX MNXR80558

23. isopentadecanoyl-cardiolipin synthase, EC 2.7.8.-
   2 Phosphatidylglycerol (13-methyltetradecanoyl, iso-C15) <-> cardiolipin (13-methyl-tetradecanoyl, iso-C15) + Glycerol  (cytosol)
   Genes: ERR2221257.contigs.RAST.CDS.1288 or ERR2221257.contigs.RAST.CDS.3097 or ERR2221257.contigs.RAST.CDS.438 or ERR2221257.contigs.RAST.CDS.1365
   MetaNetX MNXR80559

24. isohexadecanoyl-cardiolipin synthase, EC 2.7.8.-
   2 Phosphatidylglycerol (14-methylpentadecanoyl, iso-C16) <-> cardiolipin (14-methyl-pentadecanoyl, iso-C16) + Glycerol  (cytosol)
   Genes: ERR2221257.contigs.RAST.CDS.438 or ERR2221257.contigs.RAST.CDS.1365 or ERR2221257.contigs.RAST.CDS.1288 or ERR2221257.contigs.RAST.CDS.3097
   MetaNetX MNXR80561

25. isoheptadecanoyl-cardiolipin synthase, EC 2.7.8.-
   2 Phosphatidylglycerol (15-methyl-hexadecanoyl, iso-C17) <-> cardiolipin (15-methyl-hexadecanoyl, iso-C17) + Glycerol  (cytosol)
   Genes: ERR2221257.contigs.RAST.CDS.438 or ERR2221257.contigs.RAST.CDS.1365 or ERR2221257.contigs.RAST.CDS.1288 or ERR2221257.contigs.RAST.CDS.3097
   MetaNetX MNXR80556

26. Glycerol Kinase, EC 2.7.1.30
   ATP + Glycerol -> ADP + Glycerol 3-phosphate + H+  (cytosol)
   Genes: ERR2221257.contigs.RAST.CDS.715
   Rhea 21647; KEGG R00847; MetaNetX MNXR100348

27. glycerol-3-phosphate acyltransferase (C12:0), EC 2.3.1.15
   Dodecanoyl-ACP (n-C12:0ACP) + Glycerol 3-phosphate -> 1-acyl-sn-glycerol 3-phosphate(2-) + acyl carrier protein  (cytosol)
   Genes: ERR2221257.contigs.RAST.CDS.1671 and ERR2221257.contigs.RAST.CDS.2817
   MetaNetX MNXR55513

28. 1-tetradecanoyl-sn-glycerol 3-phosphate O-acyltransferase (n-C12:0), EC 2.3.1.51
   1-acyl-sn-glycerol 3-phosphate(2-) + Dodecanoyl-ACP (n-C12:0ACP) -> acyl carrier protein + 1,2-didodecanoyl-sn-glycerol 3-phosphate  (cytosol)
   Genes: ERR2221257.contigs.RAST.CDS.1491 or ERR2221257.contigs.RAST.CDS.3292
   MetaNetX MNXR68311

29. CDP-diacylglycerol synthetase (n-C12:0), EC 2.7.7.41
   CTP + H+ + 1,2-didodecanoyl-sn-glycerol 3-phosphate -> CDP-1,2-didodecanoylglycerol + Diphosphate  (cytosol)
   Genes: ERR2221257.contigs.RAST.CDS.948
   MetaNetX MNXR68647

30. Phosphatidylglycerol synthase (n-C12:0), EC 2.7.8.5
   CDP-1,2-didodecanoylglycerol + Glycerol 3-phosphate -> CMP + H+ + Phosphatidylglycerophosphate (didodecanoyl, n-C12:0)  (cytosol)
   Genes: ERR2221257.contigs.RAST.CDS.1653 or ERR2221257.contigs.RAST.CDS.1283
   MetaNetX MNXR69692

31. phosphatidylglycerol phosphate phosphatase (n-C14:0), EC 3.1.3.27
   H2O + Phosphatidylglycerophosphate (didodecanoyl, n-C12:0) -> Phosphatidylglycerol (didodecanoyl, n-C12:0) + phosphate  (cytosol)
   Genes: ERR2221257.contigs.RAST.CDS.147
   MetaNetX MNXR69680

32. Phosphatidylserine syntase (n-C12:0), EC 2.7.8.8
   CDP-1,2-didodecanoylglycerol + L-serine -> CMP + H+ + phosphatidylserine (didodecanoyl, n-C12:0)  (cytosol)
   Genes: ERR2221257.contigs.RAST.CDS.222
   MetaNetX MNXR69812

33. Phosphatidylserine decarboxylase (n-C12:0), EC 4.1.1.65
   H+ + phosphatidylserine (didodecanoyl, n-C12:0) -> CO2 + phosphatidylethanolamine (didodecanoyl, n-C12:0)  (cytosol)
   Genes: ERR2221257.contigs.RAST.CDS.221
   MetaNetX MNXR84034

34. Lysophospholipase L1 (2-acylglycerophosphotidate, n-C12:0), EC 3.1.1.5
   1-acyl-sn-glycerol 3-phosphate(2-) + H2O -> laurate + Glycerol 3-phosphate + H+  (cytosol)
   Genes: ERR2221257.contigs.RAST.CDS.411 or ERR2221257.contigs.RAST.CDS.714
   MetaNetX MNXR3269

35. glycerol-3-phosphate acyltransferase (C14:0), EC 2.3.1.15
   Glycerol 3-phosphate + Myristoyl-ACP (n-C14:0ACP) -> 1-tetradecanoyl-sn-glycerol 3-phosphate + acyl carrier protein  (cytosol)
   Genes: ERR2221257.contigs.RAST.CDS.2817 and ERR2221257.contigs.RAST.CDS.1671
   MetaNetX MNXR69065

36. 1-tetradecanoyl-sn-glycerol 3-phosphate O-acyltransferase (n-C14:0), EC 2.3.1.51
   1-tetradecanoyl-sn-glycerol 3-phosphate + Myristoyl-ACP (n-C14:0ACP) -> acyl carrier protein + 1,2-ditetradecanoyl-sn-glycerol 3-phosphate  (cytosol)
   Genes: ERR2221257.contigs.RAST.CDS.3292 or ERR2221257.contigs.RAST.CDS.1491
   MetaNetX MNXR81582

37. Lysophospholipase L1 (2-acylglycerophosphotidate, n-C14:0), EC 3.1.1.5
   1-tetradecanoyl-sn-glycerol 3-phosphate + H2O -> Glycerol 3-phosphate + H+ + tetradecanoate (n-C14:0)  (cytosol)
   Genes: ERR2221257.contigs.RAST.CDS.714 or ERR2221257.contigs.RAST.CDS.411
   MetaNetX MNXR3270

38. glycerol-3-phosphate acyltransferase (C14:1), EC 2.3.1.15
   Glycerol 3-phosphate + cis-tetradec-7-enoyl-[acyl-carrier protein] (n-C14:1) -> 1-tetradec-7-enoyl-sn-glycerol 3-phosphate + acyl carrier protein  (cytosol)
   Genes: ERR2221257.contigs.RAST.CDS.2817 and ERR2221257.contigs.RAST.CDS.1671
   MetaNetX MNXR69066

39. 1-tetradec-7-enoyl-sn-glycerol 3-phosphate O-acyltransferase (n-C14:1), EC 2.3.1.51
   1-tetradec-7-enoyl-sn-glycerol 3-phosphate + cis-tetradec-7-enoyl-[acyl-carrier protein] (n-C14:1) -> acyl carrier protein + 1,2-ditetradec-7-enoyl-sn-glycerol 3-phosphate  (cytosol)
   Genes: ERR2221257.contigs.RAST.CDS.1491 or ERR2221257.contigs.RAST.CDS.3292
   MetaNetX MNXR68313

40. CDP-diacylglycerol synthetase (n-C14:1), EC 2.7.7.41
   CTP + H+ + 1,2-ditetradec-7-enoyl-sn-glycerol 3-phosphate -> CDP-1,2-ditetradec-7-enoylglycerol + Diphosphate  (cytosol)
   Genes: ERR2221257.contigs.RAST.CDS.948
   MetaNetX MNXR68649

41. Phosphatidylglycerol synthase (n-C14:1), EC 2.7.8.5
   CDP-1,2-ditetradec-7-enoylglycerol + Glycerol 3-phosphate -> CMP + H+ + Phosphatidylglycerophosphate (ditetradec-7-enoyl, n-C14:1)  (cytosol)
   Genes: ERR2221257.contigs.RAST.CDS.1653 or ERR2221257.contigs.RAST.CDS.1283
   MetaNetX MNXR69694

42. phosphatidylglycerol phosphate phosphatase (n-C14:1), EC 3.1.3.27
   H2O + Phosphatidylglycerophosphate (ditetradec-7-enoyl, n-C14:1) -> Phosphatidylglycerol (ditetradec-7-enoyl, n-C14:1) + phosphate  (cytosol)
   Genes: ERR2221257.contigs.RAST.CDS.147
   MetaNetX MNXR94244

43. Phosphatidylserine syntase (n-C14:1), EC 2.7.8.8
   CDP-1,2-ditetradec-7-enoylglycerol + L-serine -> CMP + H+ + phosphatidylserine (ditetradec-7-enoyl, n-C14:1)  (cytosol)
   Genes: ERR2221257.contigs.RAST.CDS.222
   MetaNetX MNXR69814

44. Phosphatidylserine decarboxylase (n-C14:1), EC 4.1.1.65
   H+ + phosphatidylserine (ditetradec-7-enoyl, n-C14:1) -> CO2 + phosphatidylethanolamine (ditetradec-7-enoyl, n-C14:1)  (cytosol)
   Genes: ERR2221257.contigs.RAST.CDS.221
   MetaNetX MNXR94266

45. Lysophospholipase L1 (2-acylglycerophosphotidate, n-C14:1), EC 3.1.1.5
   1-tetradec-7-enoyl-sn-glycerol 3-phosphate + H2O -> Glycerol 3-phosphate + H+ + tetradecenoate (n-C14:1)  (cytosol)
   Genes: ERR2221257.contigs.RAST.CDS.411 or ERR2221257.contigs.RAST.CDS.714
   MetaNetX MNXR69333

46. glycerol-3-phosphate acyltransferase (C16:0), EC 2.3.1.15
   Glycerol 3-phosphate + Palmitoyl-ACP (n-C16:0ACP) -> 1-hexadecanoyl-sn-glycerol 3-phosphate + acyl carrier protein  (cytosol)
   Genes: ERR2221257.contigs.RAST.CDS.2817 and ERR2221257.contigs.RAST.CDS.1671
   MetaNetX MNXR69067

47. palmitoyl-1-acylglycerol-3-phosphate O-acyltransferase, EC 2.3.1.51
   1-hexadecanoyl-sn-glycerol 3-phosphate + Palmitoyl-CoA (n-C16:0CoA) -> CoA + 1,2-dihexadecanoyl-sn-glycerol 3-phosphate  (cytosol)
   Genes: ERR2221257.contigs.RAST.CDS.3292 or ERR2221257.contigs.RAST.CDS.1491
   MetaNetX MNXR94332

48. CDP-diacylglycerol synthetase (n-C16:0), EC 2.7.7.41
   CTP + H+ + 1,2-dihexadecanoyl-sn-glycerol 3-phosphate -> CDP-1,2-dihexadecanoylglycerol + Diphosphate  (cytosol)
   Genes: ERR2221257.contigs.RAST.CDS.948
   MetaNetX MNXR82153

49. Phosphatidylglycerol synthase (n-C16:0), EC 2.7.8.5
   CDP-1,2-dihexadecanoylglycerol + Glycerol 3-phosphate -> CMP + H+ + Phosphatidylglycerophosphate (dihexadecanoyl, n-C16:0)  (cytosol)
   Genes: ERR2221257.contigs.RAST.CDS.1283 or ERR2221257.contigs.RAST.CDS.1653
   MetaNetX MNXR69695

50. phosphatidylglycerol phosphate phosphatase (n-C16:0), EC 3.1.3.27
   H2O + Phosphatidylglycerophosphate (dihexadecanoyl, n-C16:0) -> Phosphatidylglycerol (dihexadecanoyl, n-C16:0) + phosphate  (cytosol)
   Genes: ERR2221257.contigs.RAST.CDS.147
   MetaNetX MNXR69683

51. Phosphatidylserine syntase (n-C16:0), EC 2.7.8.8
   CDP-1,2-dihexadecanoylglycerol + L-serine -> CMP + H+ + phosphatidylserine (dihexadecanoyl, n-C16:0)  (cytosol)
   Genes: ERR2221257.contigs.RAST.CDS.222
   MetaNetX MNXR69815

52. Phosphatidylserine decarboxylase (n-C16:0), EC 4.1.1.65
   H+ + phosphatidylserine (dihexadecanoyl, n-C16:0) -> CO2 + phosphatidylethanolamine (dihexadecanoyl, n-C16:0)  (cytosol)
   Genes: ERR2221257.contigs.RAST.CDS.221
   MetaNetX MNXR69804

53. 1-hexadecanoyl-sn-glycerol 3-phosphate O-acyltransferase (n-C16:0), EC 2.3.1.51
   1-hexadecanoyl-sn-glycerol 3-phosphate + Palmitoyl-ACP (n-C16:0ACP) -> acyl carrier protein + 1,2-dihexadecanoyl-sn-glycerol 3-phosphate  (cytosol)
   Genes: ERR2221257.contigs.RAST.CDS.3292 or ERR2221257.contigs.RAST.CDS.1491
   MetaNetX MNXR81583

54. Lysophospholipase L1 (2-acylglycerophosphotidate, n-C16:0), EC 3.1.1.5
   1-hexadecanoyl-sn-glycerol 3-phosphate + H2O -> Glycerol 3-phosphate + H+ + Hexadecanoate (n-C16:0)  (cytosol)
   Genes: ERR2221257.contigs.RAST.CDS.411 or ERR2221257.contigs.RAST.CDS.714
   MetaNetX MNXR69334

55. glycerol-3-phosphate acyltransferase (C16:1), EC 2.3.1.15
   Glycerol 3-phosphate + cis-hexadec-9-enoyl-[acyl-carrier protein] (n-C16:1) -> 1-hexadec-9-enoyl-sn-glycerol 3-phosphate + acyl carrier protein  (cytosol)
   Genes: ERR2221257.contigs.RAST.CDS.2817 and ERR2221257.contigs.RAST.CDS.1671
   MetaNetX MNXR82925

56. 1-hexadec-7-enoyl-sn-glycerol 3-phosphate O-acyltransferase (n-C16:1), EC 2.3.1.51
   1-hexadec-9-enoyl-sn-glycerol 3-phosphate + cis-hexadec-9-enoyl-[acyl-carrier protein] (n-C16:1) -> acyl carrier protein + 1,2-dihexadec-9-enoyl-sn-glycerol 3-phosphate  (cytosol)
   Genes: ERR2221257.contigs.RAST.CDS.1491 or ERR2221257.contigs.RAST.CDS.3292
   MetaNetX MNXR81585

57. CDP-diacylglycerol synthetase (n-C16:1), EC 2.7.7.41
   CTP + H+ + 1,2-dihexadec-9-enoyl-sn-glycerol 3-phosphate -> CDP-1,2-dihexadec-9-enoylglycerol + Diphosphate  (cytosol)
   Genes: ERR2221257.contigs.RAST.CDS.948
   MetaNetX MNXR68652

58. Phosphatidylglycerol synthase (n-C16:1), EC 2.7.8.5
   CDP-1,2-dihexadec-9-enoylglycerol + Glycerol 3-phosphate -> CMP + H+ + Phosphatidylglycerophosphate (dihexadec-9-enoyl, n-C16:1)  (cytosol)
   Genes: ERR2221257.contigs.RAST.CDS.1283 or ERR2221257.contigs.RAST.CDS.1653
   MetaNetX MNXR69697

59. phosphatidylglycerol phosphate phosphatase (n-C16:1), EC 3.1.3.27
   H2O + Phosphatidylglycerophosphate (dihexadec-9-enoyl, n-C16:1) -> Phosphatidylglycerol (dihexadec-9-enoyl, n-C16:1) + phosphate  (cytosol)
   Genes: ERR2221257.contigs.RAST.CDS.147
   MetaNetX MNXR69685

60. Phosphatidylserine syntase (n-C16:1), EC 2.7.8.8
   CDP-1,2-dihexadec-9-enoylglycerol + L-serine -> CMP + H+ + phosphatidylserine (dihexadec-9-enoyl, n-C16:1)  (cytosol)
   Genes: ERR2221257.contigs.RAST.CDS.222
   MetaNetX MNXR69816

61. Phosphatidylserine decarboxylase (n-C16:1), EC 4.1.1.65
   H+ + phosphatidylserine (dihexadec-9-enoyl, n-C16:1) -> CO2 + phosphatidylethanolamine (dihexadec-9enoyl, n-C16:1)  (cytosol)
   Genes: ERR2221257.contigs.RAST.CDS.221
   MetaNetX MNXR84036

62. Lysophospholipase L1 (2-acylglycerophosphotidate, n-C16:1), EC 3.1.1.5
   1-hexadec-9-enoyl-sn-glycerol 3-phosphate + H2O -> Glycerol 3-phosphate + H+ + Hexadecenoate (n-C16:1)  (cytosol)
   Genes: ERR2221257.contigs.RAST.CDS.714 or ERR2221257.contigs.RAST.CDS.411
   MetaNetX MNXR80380

63. glycerol-3-phosphate acyltransferase (C18:0), EC 2.3.1.15
   Glycerol 3-phosphate + Octadecanoyl-ACP (n-C18:0ACP) -> 1-octadecanoyl-sn-glycerol 3-phosphate + acyl carrier protein  (cytosol)
   Genes: ERR2221257.contigs.RAST.CDS.2817 and ERR2221257.contigs.RAST.CDS.1671
   MetaNetX MNXR82926

64. stearoyl-1-acylglycerol-3-phosphate O-acyltransferase, EC 2.3.1.51
   1-octadecanoyl-sn-glycerol 3-phosphate + Stearoyl-CoA (n-C18:0CoA) -> CoA + 1,2-dioctadecanoyl-sn-glycerol 3-phosphate  (cytosol)
   Genes: ERR2221257.contigs.RAST.CDS.3292 or ERR2221257.contigs.RAST.CDS.1491
   MetaNetX MNXR94334

65. CDP-diacylglycerol synthetase (n-C18:0), EC 2.7.7.41
   CTP + H+ + 1,2-dioctadecanoyl-sn-glycerol 3-phosphate -> CDP-1,2-dioctadecanoylglycerol + Diphosphate  (cytosol)
   Genes: ERR2221257.contigs.RAST.CDS.948
   MetaNetX MNXR82154

66. Phosphatidylglycerol synthase (n-C18:0), EC 2.7.8.5
   CDP-1,2-dioctadecanoylglycerol + Glycerol 3-phosphate -> CMP + H+ + Phosphatidylglycerophosphate (dioctadecanoyl, n-C18:0)  (cytosol)
   Genes: ERR2221257.contigs.RAST.CDS.1653 or ERR2221257.contigs.RAST.CDS.1283
   MetaNetX MNXR69698

67. phosphatidylglycerol phosphate phosphatase (n-C18:0), EC 3.1.3.27
   H2O + Phosphatidylglycerophosphate (dioctadecanoyl, n-C18:0) -> Phosphatidylglycerol (dioctadecanoyl, n-C18:0) + phosphate  (cytosol)
   Genes: ERR2221257.contigs.RAST.CDS.147
   MetaNetX MNXR69686

68. Phosphatidylserine syntase (n-C18:0), EC 2.7.8.8
   CDP-1,2-dioctadecanoylglycerol + L-serine -> CMP + H+ + phosphatidylserine (dioctadecanoyl, n-C18:0)  (cytosol)
   Genes: ERR2221257.contigs.RAST.CDS.222
   MetaNetX MNXR69817

69. Phosphatidylserine decarboxylase (n-C18:0), EC 4.1.1.65
   H+ + phosphatidylserine (dioctadecanoyl, n-C18:0) -> CO2 + phosphatidylethanolamine (dioctadecanoyl, n-C18:0)  (cytosol)
   Genes: ERR2221257.contigs.RAST.CDS.221
   MetaNetX MNXR69806

70. 1-octadecanoyl-sn-glycerol 3-phosphate O-acyltransferase (n-C18:0), EC 2.3.1.51
   1-octadecanoyl-sn-glycerol 3-phosphate + Octadecanoyl-ACP (n-C18:0ACP) -> acyl carrier protein + 1,2-dioctadecanoyl-sn-glycerol 3-phosphate  (cytosol)
   Genes: ERR2221257.contigs.RAST.CDS.3292 or ERR2221257.contigs.RAST.CDS.1491
   MetaNetX MNXR81586

71. Lysophospholipase L1 (2-acylglycerophosphotidate, n-C18:0), EC 3.1.1.5
   1-octadecanoyl-sn-glycerol 3-phosphate + H2O -> Glycerol 3-phosphate + H+ + octadecanoate (n-C18:0)  (cytosol)
   Genes: ERR2221257.contigs.RAST.CDS.411 or ERR2221257.contigs.RAST.CDS.714
   MetaNetX MNXR69336

72. glycerol-3-phosphate acyltransferase (C18:1), EC 2.3.1.15
   Glycerol 3-phosphate + cis-octadec-11-enoyl-[acyl-carrier protein] (n-C18:1) -> 1-octadec-11-enoyl-sn-glycerol 3-phosphate + acyl carrier protein  (cytosol)
   Genes: ERR2221257.contigs.RAST.CDS.1671 and ERR2221257.contigs.RAST.CDS.2817
   MetaNetX MNXR82928

73. 1-octadec-7-enoyl-sn-glycerol 3-phosphate O-acyltransferase (n-C18:1), EC 2.3.1.51
   1-octadec-11-enoyl-sn-glycerol 3-phosphate + cis-octadec-11-enoyl-[acyl-carrier protein] (n-C18:1) -> acyl carrier protein + 1,2-dioctadec-11-enoyl-sn-glycerol 3-phosphate  (cytosol)
   Genes: ERR2221257.contigs.RAST.CDS.1491 or ERR2221257.contigs.RAST.CDS.3292
   MetaNetX MNXR81588

74. CDP-diacylglycerol synthetase (n-C18:1), EC 2.7.7.41
   CTP + H+ + 1,2-dioctadec-11-enoyl-sn-glycerol 3-phosphate -> CDP-1,2-dioctadec-11-enoylglycerol + Diphosphate  (cytosol)
   Genes: ERR2221257.contigs.RAST.CDS.948
   MetaNetX MNXR68654

75. Phosphatidylglycerol synthase (n-C18:1), EC 2.7.8.5
   CDP-1,2-dioctadec-11-enoylglycerol + Glycerol 3-phosphate -> CMP + H+ + Phosphatidylglycerophosphate (dioctadec-11-enoyl, n-C18:1)  (cytosol)
   Genes: ERR2221257.contigs.RAST.CDS.1283 or ERR2221257.contigs.RAST.CDS.1653
   MetaNetX MNXR69699

76. phosphatidylglycerol phosphate phosphatase (n-C18:1), EC 3.1.3.27
   H2O + Phosphatidylglycerophosphate (dioctadec-11-enoyl, n-C18:1) -> Phosphatidylglycerol (dioctadec-11-enoyl, n-C18:1) + phosphate  (cytosol)
   Genes: ERR2221257.contigs.RAST.CDS.147
   MetaNetX MNXR69687

77. Phosphatidylserine syntase (n-C18:1), EC 2.7.8.8
   CDP-1,2-dioctadec-11-enoylglycerol + L-serine -> CMP + H+ + phosphatidylserine (dioctadec-11-enoyl, n-C18:1)  (cytosol)
   Genes: ERR2221257.contigs.RAST.CDS.222
   MetaNetX MNXR69818

78. Phosphatidylserine decarboxylase (n-C18:1), EC 4.1.1.65
   H+ + phosphatidylserine (dioctadec-11-enoyl, n-C18:1) -> CO2 + phosphatidylethanolamine (dioctadec-11-enoyl, n-C18:1)  (cytosol)
   Genes: ERR2221257.contigs.RAST.CDS.221
   MetaNetX MNXR69807

79. Lysophospholipase L1 (2-acylglycerophosphotidate, n-C18:1), EC 3.1.1.5
   1-octadec-11-enoyl-sn-glycerol 3-phosphate + H2O -> Glycerol 3-phosphate + H+ + octadecenoate (n-C18:1)  (cytosol)
   Genes: ERR2221257.contigs.RAST.CDS.411 or ERR2221257.contigs.RAST.CDS.714
   MetaNetX MNXR69337

80. anteisopentadecanoyl-glycerol-3-phosphate O-acyltransferase, EC 2.3.1.15
   fa4coa,Anteiso-C15:0 CoA Anteisopentadecanoyl-CoA + Glycerol 3-phosphate + H+ -> 1-anteisopentadecanoyl-sn-glycerol 3-phosphate (12-methyl-tetradecanoyl, anteiso-C15) + CoA  (cytosol)
   Genes: ERR2221257.contigs.RAST.CDS.2817 and ERR2221257.contigs.RAST.CDS.1671
   MetaNetX MNXR28666

81. anteisopentadecanoyl-1-acylglycerol-3-phosphate O-acyltransferase, EC 2.3.1.51
   1-anteisopentadecanoyl-sn-glycerol 3-phosphate (12-methyl-tetradecanoyl, anteiso-C15) + fa4coa,Anteiso-C15:0 CoA Anteisopentadecanoyl-CoA -> CoA + H+ + 1,2-dianteisopentadecanoyl-sn-glycerol 3-phosphate (12-methyl-tetradecanoyl, anteiso-C15)  (cytosol)
   Genes: ERR2221257.contigs.RAST.CDS.3292 or ERR2221257.contigs.RAST.CDS.1491
   MetaNetX MNXR28675

82. anteisopentadecanoyl-phosphatidate cytidylyltransferase, EC 2.7.7.41
   CTP + H+ + 1,2-dianteisopentadecanoyl-sn-glycerol 3-phosphate (12-methyl-tetradecanoyl, anteiso-C15) -> CDP-1,2-dianteisopentadecanoylglycerol (12-methyl-tetradecanoyl, anteiso-C15) + Diphosphate  (cytosol)
   Genes: ERR2221257.contigs.RAST.CDS.948
   MetaNetX MNXR80505

83. anteisopentadecanoyl-CDPdiacylglycerolsn-glycerol-3-phosphate 3-phosphatidyltransferase, EC 2.7.8.5
   CDP-1,2-dianteisopentadecanoylglycerol (12-methyl-tetradecanoyl, anteiso-C15) + Glycerol 3-phosphate -> CMP + H+ + Phosphatidylglycerophosphate (12-methyl-tetradecanoyl, anteiso-C15)  (cytosol)
   Genes: ERR2221257.contigs.RAST.CDS.1283 or ERR2221257.contigs.RAST.CDS.1653
   MetaNetX MNXR28720

84. anteisopentadecanoyl-Phosphatidylglycerophosphate phosphohydrolase, EC 3.1.3.27
   H2O + Phosphatidylglycerophosphate (12-methyl-tetradecanoyl, anteiso-C15) -> Phosphatidylglycerol (12-methyl-tetradecanoyl, anteiso-C15) + phosphate  (cytosol)
   Genes: ERR2221257.contigs.RAST.CDS.147
   MetaNetX MNXR28726

85. anteisopentadecanoyl-CDPdiacylglycerol-serine O-phosphatidyltransferase, EC 2.7.8.8
   CDP-1,2-dianteisopentadecanoylglycerol (12-methyl-tetradecanoyl, anteiso-C15) + L-serine -> CMP + H+ + Phosphatidylserine (12-methyl-tetradecanoyl, anteiso-C15)  (cytosol)
   Genes: ERR2221257.contigs.RAST.CDS.222
   MetaNetX MNXR28687

86. anteisopentadecanoyl-phosphatidylserine decarboxylase, EC 4.1.1.65
   H+ + Phosphatidylserine (12-methyl-tetradecanoyl, anteiso-C15) -> CO2 + Phosphatidylethanolamine (12-methyl-tetradecanoyl, anteiso-C15)  (cytosol)
   Genes: ERR2221257.contigs.RAST.CDS.221
   MetaNetX MNXR28693

87. anteisoheptadecanoyl-glycerol-3-phosphate O-acyltransferase, EC 2.3.1.15
   fa12coa,Anteiso-C17:0 CoA Anteisoheptadecanoyl-CoA + Glycerol 3-phosphate -> 1-anteisoheptadecanoyl-sn-glycerol 3-phosphate (14-methyl-hexadecanoyl, anteiso-C17) + CoA  (cytosol)
   Genes: ERR2221257.contigs.RAST.CDS.1671 and ERR2221257.contigs.RAST.CDS.2817
   MetaNetX MNXR28663

88. anteisoheptadecanoyl-1-acylglycerol-3-phosphate O-acyltransferase, EC 2.3.1.51
   1-anteisoheptadecanoyl-sn-glycerol 3-phosphate (14-methyl-hexadecanoyl, anteiso-C17) + fa12coa,Anteiso-C17:0 CoA Anteisoheptadecanoyl-CoA -> CoA + 1,2-dianteisoheptadecanoyl-sn-glycerol 3-phosphate (14-methyl-hexadecanoyl, anteiso-C17)  (cytosol)
   Genes: ERR2221257.contigs.RAST.CDS.1491 or ERR2221257.contigs.RAST.CDS.3292
   MetaNetX MNXR28671

89. anteisoheptadecanoyl-phosphatidate cytidylyltransferase, EC 2.7.7.41
   CTP + H+ + 1,2-dianteisoheptadecanoyl-sn-glycerol 3-phosphate (14-methyl-hexadecanoyl, anteiso-C17) -> CDP-1,2-dianteisoheptadecanoylglycerol (14-methyl-hexadecanoyl, anteiso-C17) + Diphosphate  (cytosol)
   Genes: ERR2221257.contigs.RAST.CDS.948
   MetaNetX MNXR80502